Osmoregulated periplasmic glucan (OPG) biosynthesis in Phreatobacter aquaticus

Class: Glycan metabolism. Proteins placed by automatic annotation (unreviewed entries).

Other members. Genes: E8L99_02045 (A0A4D7QDW1), E8L99_04250 (A0A4D7QHV7), E8L99_17395 (A0A4D7QS80)
